A KEGG organism pathway
Organism: Nilaparvata lugens (brown planthopper) (Eukaryotes > Animals > Insects > other Insecta)
Projected from a reference pathway through KEGG orthologs, so not all of it need apply to this organism.

Reactions:
- Phosphatidylcholine => Linoleate. Phosphatidylcholine + H2O <=> 1-Acyl-sn-glycero-3-phosphocholine + Linoleate (R07064, EC 3.1.1.4). Catalysed by secretory phospholipase A2: GXIVsPLA2 (111053296), 111044815, 111056482; phospholipase B1, membrane-associated: 111046362; calcium-independent phospholipase A2: iPLA2-VIA (111060992).
- Linoleate => 9(10)-EpOME. Linoleate + Oxygen + NADPH + H+ <=> 9(10)-EpOME + NADP+ + H2O (R07055, EC 1.14.14.1). Catalysed by cytochrome P450 family 3 subfamily A: 111051489, 120356101.
- Linoleate => 12(13)-EpOME. Linoleate + Oxygen + NADPH + H+ <=> 12(13)-EpOME + NADP+ + H2O (R07056, EC 1.14.14.1). Catalysed by cytochrome P450 family 3 subfamily A: 111051489, 120356101.

The pathway described above: Linoleic acid metabolism - Nilaparvata lugens (brown planthopper)
KEGG pathway nlu00591
Class: Metabolism > Lipid metabolism
